Organism: Methanobacterium formicicum DSM 3637. Proteins placed by automatic annotation (unreviewed entries).

Sub-pathway: NAD(+) from deamido-NAD(+) (ammonia route)
Step 1 of 1: NAD(+) synthase (EC 6.3.1.5). Genes: nadE (A994_02050, K2RW86)
  deamido-NAD(+) + NH4(+) + ATP = AMP + diphosphate + NAD(+) + H(+) [RHEA:21188]

Sub-pathway: NAD(+) from nicotinamide D-ribonucleotide
Step 1 of 1: nicotinamide-nucleotide adenylyltransferase (EC 2.7.7.1). Genes: A994_03263 (K2RDQ2)
  beta-nicotinamide D-ribonucleotide + ATP + H(+) = diphosphate + NAD(+) [RHEA:21360]

Sub-pathway: iminoaspartate from L-aspartate (dehydrogenase route)
Step 1 of 1: aspartate dehydrogenase (EC 1.4.1.21). Genes: nadX (A994_06920, K2R3L3)
  L-aspartate + NAD(+) + H2O = oxaloacetate + NH4(+) + NADH + H(+) [RHEA:11788]
  L-aspartate + NADP(+) + H2O = oxaloacetate + NH4(+) + NADPH + H(+) [RHEA:11784]

Sub-pathway: nicotinate D-ribonucleotide from nicotinate
Step 1 of 1: nicotinate phosphoribosyltransferase (EC 6.3.4.21). Genes: A994_00685 (K2R694)
  5-phospho-alpha-D-ribose 1-diphosphate + nicotinate + ATP + H2O = nicotinate beta-D-ribonucleotide + ADP + phosphate + diphosphate [RHEA:36163]

Sub-pathway: quinolinate from iminoaspartate
Step 1 of 1: quinolinate synthase (EC 2.5.1.72). Genes: nadA (A994_08381, K2QBW2)
  iminosuccinate + dihydroxyacetone phosphate = quinolinate + phosphate + 2 H2O + H(+) [RHEA:25888]

Sub-pathway: nicotinate D-ribonucleotide from quinolinate
Step 1 of 1: nicotinate-nucleotide diphosphorylase (carboxylating) (EC 2.4.2.19). Genes: A994_12388 (K2RPI1)
  nicotinate beta-D-ribonucleotide + CO2 + diphosphate = quinolinate + 5-phospho-alpha-D-ribose 1-diphosphate + 2 H(+) [RHEA:12733]

Pathway: NAD(+) biosynthesis (cofactor biosynthesis) in Methanobacterium formicicum DSM 3637.
